Pyruvate oxidation in Methylomonas methanica MC09

Genome GCF_000214665.1 (Gammaproteobacteria); 6 of 10 orthologous groups present.

- AceF, Pyruvate/2-oxoglutarate dehydrogenase complex, dihydrolipoamide acyltransferase (E2) component (COG0508; EC 2.3.1.12): METME_RS09550 (WP_013818566.1, 402 aa), METME_RS22315 (WP_013821007.1, 433 aa)
- PorA, Pyruvate:ferredoxin oxidoreductase or related 2-oxoacid:ferredoxin oxidoreductase, alpha subunit (COG0674; EC 1.2.7.1): METME_RS13965 (WP_013819393.1, 1212 aa)
- PorB, Pyruvate:ferredoxin oxidoreductase or related 2-oxoacid:ferredoxin oxidoreductase, beta subunit (COG1013; EC 1.2.7.1): METME_RS13965 (WP_013819393.1, 1212 aa)
- PorG, Pyruvate:ferredoxin oxidoreductase or related 2-oxoacid:ferredoxin oxidoreductase, gamma subunit (COG1014; EC 1.2.7.1): METME_RS13965 (WP_013819393.1, 1212 aa)
- AceE, Pyruvate dehydrogenase complex, dehydrogenase (E1) component (COG2609; EC 1.2.4.1): METME_RS22310 (WP_013821006.1, 887 aa)
- PDC1, TPP-dependent 2-oxoacid decarboxylase, includes indolepyruvate decarboxylase (COG3961; EC 4.1.1.1): METME_RS18770 (WP_013820318.1, 553 aa)
Not found in this genome: AcoB (COG0022), AcoA (COG1071), PorD (COG1144), PflD (COG1882)
